A KEGG organism pathway
Organism: Rhodocytophaga rosea (Prokaryotes > Bacteria > Bacteroidota > Rhodocytophaga)
Derived from the reference map by orthology, which does not show that the pathway is active here.

## Reactions
* Chorismate <=> Isochorismate (R01717, EC 5.4.4.2). Catalysed by isochorismate synthase: GXP67_26915.
* Isochorismate => Salicylate. Isochorismate <=> Salicylate + Pyruvate (R06602, EC 4.2.99.21). Catalysed by isochorismate pyruvate lyase: GXP67_18360.

The pathway described above: Biosynthesis of siderophore group nonribosomal peptides - Rhodocytophaga rosea
KEGG pathway rhoz01053
Class: Metabolism > Metabolism of terpenoids and polyketides
